Clusters of the STRING functional association network
Organism: Streptomyces lincolnensis

Mixed, incl. Beta-lactamase superfamily domain, and DNA glycosylase AlkZ-like: ANS62898.1, ANS64761.1, ANS64762.1, ANS64763.1, ANS66637.1, ANS66639.1
Mixed, incl. Peroxiredoxin, AhpC-type, and Core-binding (CB) domain: ANS62618.1, ANS62619.1, ANS62620.1, ANS62621.1, ANS68519.1
Mostly uncharacterized, incl. Epoxide hydrolase, and Methylesterase/Alpha-hydroxynitrile lyase: ANS62375.1, ANS62415.1, ANS62486.1, ANS62727.1, ANS62755.1, ANS62850.1, ANS62851.1, ANS63145.1, ANS63146.1, ANS64797.1, ANS64798.1, ANS66610.1, ANS66612.1, ANS66613.1, ANS66614.1, ANS67309.1, ANS67310.1, ANS67311.1, acpS, ANS67633.1, ANS67676.1, ANS70386.1, ANS70476.1, ANS70668.1, ANS70706.1, ANS70740.1
Mixed, incl. Methylesterase/Alpha-hydroxynitrile lyase, and Helix_turn_helix, Arsenical Resistance Operon Repressor: ANS62375.1, ANS62415.1, ANS62755.1, ANS64797.1, ANS64798.1, ANS66610.1, ANS66612.1, ANS66613.1, ANS66614.1, ANS67633.1, ANS67676.1, ANS70386.1, ANS70476.1, ANS70668.1
Mixed, incl. Methylesterase/Alpha-hydroxynitrile lyase, and Homoserine kinase activity: ANS64797.1, ANS64798.1, ANS67676.1, ANS70386.1, ANS70668.1
Helix_turn_helix, Arsenical Resistance Operon Repressor, and Hydrolase activity, hydrolyzing N-glycosyl compounds: ANS62415.1, ANS66610.1, ANS66612.1, ANS66613.1, ANS66614.1
Mixed, incl. Epoxide hydrolase, and 4-phosphopantetheinyl transferase domain: ANS62486.1, ANS62727.1, ANS62850.1, ANS62851.1, ANS63145.1, ANS63146.1, ANS67309.1, ANS67310.1, ANS67311.1, acpS, ANS70706.1, ANS70740.1
Epoxide hydrolase, and Putative stress-induced transcription regulator: ANS62486.1, ANS62727.1, ANS63145.1, ANS63146.1, ANS70706.1, ANS70740.1
Mostly uncharacterized, incl. Six-bladed beta-propeller, TolB-like, and Alpha/beta hydrolase family: ANS62348.1, ANS62572.1, ANS62573.1, ANS62574.1, ANS62806.1, ANS62982.1, ANS62983.1, ANS62984.1, ANS62985.1, ANS62986.1, ANS62987.1, ANS63002.1, ANS63003.1, ANS63427.1, ANS63429.1, ANS63476.1, ANS63477.1, ANS63866.1, ANS63867.1, ANS64113.1, ANS64137.1, ANS64263.1, ANS64264.1, glnE, ANS64788.1, ANS64789.1, ANS64790.1, ANS64927.1, ANS65005.1, ANS66150.1, ANS66151.1, ANS67388.1, ANS67636.1, ANS67682.1, ANS68071.1, ANS68072.1, ANS69033.1, ANS69089.1, ANS69107.1, ANS69108.1, ANS69536.1, ANS69537.1, ANS69538.1, ANS69539.1, ANS69663.1, ANS69731.1, ANS69732.1, ANS69771.1, ANS69849.1, ANS70128.1, ANS70241.1, ANS70242.1, ANS70243.1, ANS70244.1, ANS70245.1, ANS70255.1, ANS70475.1, ANS70637.1, ANS70651.1
Mostly uncharacterized, incl. Six-bladed beta-propeller, TolB-like, and AraC-binding-like domain: ANS62348.1, ANS62806.1, ANS62987.1, ANS63002.1, ANS63003.1, ANS63427.1, ANS63866.1, ANS63867.1, ANS64113.1, ANS64137.1, ANS64263.1, ANS64264.1, glnE, ANS64788.1, ANS64789.1, ANS64790.1, ANS64927.1, ANS65005.1, ANS67388.1, ANS67636.1, ANS68071.1, ANS68072.1, ANS69033.1, ANS69089.1, ANS69107.1, ANS69108.1, ANS69536.1, ANS69537.1, ANS69538.1, ANS69539.1, ANS69663.1, ANS69731.1, ANS69732.1, ANS69771.1, ANS69849.1, ANS70128.1, ANS70241.1, ANS70242.1, ANS70243.1, ANS70244.1, ANS70245.1, ANS70255.1, ANS70475.1, ANS70637.1, ANS70651.1
Mostly uncharacterized, incl. AraC-binding-like domain, and Six-bladed beta-propeller, TolB-like: ANS62348.1, ANS62987.1, ANS63002.1, ANS63003.1, ANS63866.1, ANS63867.1, ANS64113.1, ANS64137.1, ANS64927.1, ANS65005.1, ANS67636.1, ANS68071.1, ANS68072.1, ANS69089.1, ANS69107.1, ANS69108.1, ANS69663.1, ANS69731.1, ANS69732.1, ANS69771.1, ANS69849.1, ANS70128.1, ANS70241.1, ANS70242.1, ANS70243.1, ANS70244.1, ANS70245.1, ANS70637.1, ANS70651.1
Mixed, incl. AraC-binding-like domain, and Six-bladed beta-propeller, TolB-like: ANS62348.1, ANS62987.1, ANS63002.1, ANS63003.1, ANS64113.1, ANS64137.1, ANS64927.1, ANS65005.1, ANS67636.1, ANS68071.1, ANS68072.1, ANS69089.1, ANS69107.1, ANS69108.1, ANS69663.1, ANS69731.1, ANS69732.1, ANS69771.1, ANS69849.1, ANS70651.1
Mixed, incl. Steroid delta5-4-isomerase, and O-acyltransferase activity: ANS63002.1, ANS63003.1, ANS64113.1, ANS64927.1, ANS65005.1, ANS67636.1, ANS69663.1, ANS69771.1, ANS69849.1, ANS70651.1
Mixed, incl. Steroid delta5-4-isomerase, and Antibiotic catabolic process: ANS64113.1, ANS65005.1, ANS69663.1, ANS69849.1, ANS70651.1
Mixed, incl. AraC-binding-like domain, and Cellular response to hypoxia: ANS62348.1, ANS62987.1, ANS68071.1, ANS68072.1, ANS69089.1
Mixed, incl. Coagulation factor 5/8 C-terminal domain, discoidin domain, and Acetoacetate decarboxylase domain superfamily: ANS70241.1, ANS70242.1, ANS70243.1, ANS70244.1, ANS70245.1
Mostly uncharacterized, incl. Peptidase S8, subtilisin, Ser-active site, and GlnD PII-uridylyltransferase: ANS62806.1, ANS63427.1, ANS64263.1, ANS64264.1, glnE, ANS64788.1, ANS64789.1, ANS64790.1, ANS67388.1, ANS69033.1, ANS69536.1, ANS69537.1, ANS69538.1, ANS69539.1, ANS70255.1, ANS70475.1
Mixed, incl. GlnD PII-uridylyltransferase, and Domain of unknown function (DUF4440): glnE, ANS64788.1, ANS64789.1, ANS64790.1, ANS69033.1, ANS70255.1, ANS70475.1
Mixed, incl. Bacterial regulatory protein, Fis family, and SMP-30/Gluconolactonase/LRE-like region: ANS62806.1, ANS63427.1, ANS64263.1, ANS64264.1, ANS67388.1
Mixed, incl. Orc1-like, AAA ATPase domain, and Alpha/beta hydrolase family: ANS62572.1, ANS62573.1, ANS62574.1, ANS62982.1, ANS62983.1, ANS62984.1, ANS62985.1, ANS62986.1, ANS63429.1, ANS63476.1, ANS63477.1, ANS66150.1, ANS66151.1, ANS67682.1
Mixed, incl. Orc1-like, AAA ATPase domain, and Beta-lactamase superfamily domain: ANS62982.1, ANS62983.1, ANS62984.1, ANS62985.1, ANS62986.1, ANS63429.1, ANS67682.1
Mixed, incl. Cell shape determining protein MreB, and CHAD domain: ANS65026.1, ANS65225.1, ANS65226.1, ANS65227.1, ANS65235.1, ANS65236.1, ANS65237.1, ANS65238.1, ANS65239.1, ANS65240.1, ANS65241.1, ANS65243.1, ANS67898.1, ANS68387.1
Mixed, incl. Dihydrofolate reductase activity, and Activator of Hsp90 ATPase homologue 1-like, C-terminal: ANS62491.1, ANS63216.1, ANS63217.1, ANS63296.1, ANS63297.1, ANS64209.1, ANS64210.1, ANS64342.1, ANS64503.1, ANS64505.1, ANS64506.1, ANS64517.1, ANS64518.1, ANS64530.1, ANS64531.1, ANS64532.1, ANS64533.1, ANS64893.1, ANS64894.1, ANS65115.1, ANS65234.1, ANS65395.1, ANS65930.1, ANS65931.1, ANS66141.1, ANS66387.1, ANS67345.1, ANS67346.1, ANS67873.1, ANS67874.1, ANS68537.1, ANS68538.1, ANS68539.1, ANS70289.1, ANS70290.1, ANS70291.1, ANS70292.1, ANS70293.1, ANS70446.1, ANS70619.1, ANS70626.1, ANS70627.1, ANS70628.1, ANS70629.1, ANS70638.1, ANS70658.1, ANS70659.1, ANS70660.1, ANS70661.1, ANS70662.1, ANS70663.1
Mixed, incl. Dihydrofolate reductase activity, and Activator of Hsp90 ATPase homologue 1-like, C-terminal: ANS62491.1, ANS63216.1, ANS63217.1, ANS63296.1, ANS63297.1, ANS64517.1, ANS64518.1, ANS64893.1, ANS64894.1, ANS65115.1, ANS65234.1, ANS65395.1, ANS65930.1, ANS65931.1, ANS66141.1, ANS66387.1, ANS67345.1, ANS67346.1, ANS67873.1, ANS67874.1, ANS68537.1, ANS68538.1, ANS68539.1, ANS70289.1, ANS70290.1, ANS70291.1, ANS70292.1, ANS70293.1, ANS70619.1, ANS70626.1, ANS70627.1, ANS70628.1, ANS70629.1
Mixed, incl. Dihydrofolate reductase activity, and Domain of unknown function DUF6596: ANS62491.1, ANS63216.1, ANS63217.1, ANS63296.1, ANS63297.1, ANS65115.1, ANS65234.1, ANS65395.1, ANS65930.1, ANS65931.1, ANS66141.1, ANS66387.1, ANS67345.1, ANS67346.1, ANS67873.1, ANS67874.1, ANS70619.1, ANS70626.1, ANS70627.1, ANS70628.1, ANS70629.1
Dihydrofolate reductase activity, and Activator of Hsp90 ATPase homologue 1-like, C-terminal: ANS62491.1, ANS63216.1, ANS63217.1, ANS65115.1, ANS65395.1, ANS65930.1, ANS65931.1, ANS66387.1, ANS70619.1, ANS70626.1, ANS70627.1, ANS70628.1, ANS70629.1
Dihydrofolate reductase activity: ANS62491.1, ANS65115.1, ANS65395.1, ANS66387.1, ANS70619.1
Mixed, incl. Activator of Hsp90 ATPase homologue 1-like, C-terminal, and Methyltransferase domain: ANS65930.1, ANS65931.1, ANS70626.1, ANS70627.1, ANS70628.1, ANS70629.1
Domain of unknown function DUF6596, and YCII-related: ANS63296.1, ANS63297.1, ANS67345.1, ANS67346.1, ANS67873.1, ANS67874.1
Mixed, incl. Cell shape determining protein MreB, and Penicillin-binding Protein dimerisation domain: ANS65237.1, ANS65238.1, ANS65239.1, ANS65240.1, ANS65241.1
Mixed, incl. Activator of Hsp90 ATPase homologue 1-like, C-terminal, and YdeP-like, MopB domain: ANS64893.1, ANS64894.1, ANS68537.1, ANS68538.1, ANS68539.1, ANS70289.1, ANS70290.1, ANS70291.1, ANS70292.1, ANS70293.1
Mixed, incl. YdeP-like, MopB domain, and Activator of Hsp90 ATPase homologue 1-like, C-terminal: ANS70289.1, ANS70290.1, ANS70291.1, ANS70292.1, ANS70293.1
Activator of Hsp90 ATPase homologue 1-like, C-terminal, and Alpha/beta hydrolase fold-3: ANS64893.1, ANS64894.1, ANS68537.1, ANS68538.1, ANS68539.1
Mostly uncharacterized, incl. Winged helix DNA-binding domain, and CTP salvage: ANS64209.1, ANS64210.1, ANS64342.1, ANS64503.1, ANS64505.1, ANS64506.1, ANS64530.1, ANS64531.1, ANS64532.1, ANS64533.1, ANS70446.1, ANS70638.1, ANS70658.1, ANS70659.1, ANS70660.1, ANS70661.1, ANS70662.1, ANS70663.1
Mostly uncharacterized, incl. Winged helix DNA-binding domain, and Helix-turn-helix domain: ANS64209.1, ANS64210.1, ANS64342.1, ANS70446.1, ANS70638.1, ANS70658.1, ANS70659.1, ANS70660.1, ANS70661.1, ANS70662.1, ANS70663.1
Mixed, incl. Winged helix DNA-binding domain, and Helix-turn-helix domain: ANS64209.1, ANS64210.1, ANS70446.1, ANS70638.1, ANS70662.1, ANS70663.1
Mixed, incl. Zinc ion transport, and Dienelactone hydrolase: ANS64342.1, ANS70658.1, ANS70659.1, ANS70660.1, ANS70661.1
Mixed, incl. CTP salvage, and DoxX-like family: ANS64503.1, ANS64505.1, ANS64506.1, ANS64530.1, ANS64531.1, ANS64532.1, ANS64533.1
Mixed, incl. Protein of unknown function DUF6328, and Glyoxalase-like domain, group 6: ANS62411.1, ANS62642.1, ANS62710.1, ANS62711.1, ANS62712.1, ANS65950.1, ANS65951.1, ANS65952.1, ANS65953.1, ANS67433.1, ANS68483.1, ANS68945.1
Protein of unknown function DUF6328, and Glyoxalase-like domain, group 6: ANS62411.1, ANS62642.1, ANS67433.1, ANS68483.1, ANS68945.1
